Biotin biosynthesis in Streptomyces ferrugineus

Class: Cofactor biosynthesis. Proteins placed by automatic annotation (unreviewed entries).

Sub-pathway: 7,8-diaminononanoate from 8-amino-7-oxononanoate (SAM route)
Step 1 of 1: adenosylmethionine--8-amino-7-oxononanoate transaminase (EC 2.6.1.62). Genes: bioA (IM697_16795, A0A7M2SWK8)
  (8S)-8-amino-7-oxononanoate + S-adenosyl-L-methionine = S-adenosyl-4-methylsulfanyl-2-oxobutanoate + (7R,8S)-7,8-diammoniononanoate [RHEA:16861]

Sub-pathway: biotin from 7,8-diaminononanoate
Step 1 of 2: dethiobiotin synthase (EC 6.3.3.3). Genes: bioD (IM697_16790, A0A7M2SUF6)
  (7R,8S)-7,8-diammoniononanoate + CO2 + ATP = (4R,5S)-dethiobiotin + ADP + phosphate + 3 H(+) [RHEA:15805]
Step 2 of 2: biotin synthase (EC 2.8.1.6). Genes: bioB (IM697_16800, A0A7M2SUH7)
  (4R,5S)-dethiobiotin + (sulfur carrier)-SH + 2 reduced [2Fe-2S]-[ferredoxin] + 2 S-adenosyl-L-methionine = (sulfur carrier)-H + biotin + 2 5'-deoxyadenosine + 2 L-methionine + 2 oxidized [2Fe-2S]-[ferredoxin] [RHEA:22060]
